Coenzyme metabolism > iron-sulfur cluster assembly machinery > cytosolic CIA system > assembly phase > electron donor complex
Setaria viridis, MapMan bin assignment (PLAZA 5.0)

Identifier: 7.11.3.1.1
Parent bin: Coenzyme metabolism > iron-sulfur cluster assembly machinery > cytosolic CIA system > assembly phase
Child terms with annotated genes: Coenzyme metabolism > iron-sulfur cluster assembly machinery > cytosolic CIA system > assembly phase > electron donor complex > component DRE2 (2); Coenzyme metabolism > iron-sulfur cluster assembly machinery > cytosolic CIA system > assembly phase > electron donor complex > component TAH18 (1)

Coenzyme metabolism > iron-sulfur cluster assembly machinery > cytosolic CIA system > assembly phase > electron donor complex > component DRE2 (2):
- LOC117848935 (anamorsin homolog)
- Sevir.4G181600

Coenzyme metabolism > iron-sulfur cluster assembly machinery > cytosolic CIA system > assembly phase > electron donor complex > component TAH18 (1):
LOC117856887
